# Pediococcus acidilactici WNYM01

Carbohydrate-active enzymes of this genome, by CAZy family (locus or protein name [GenBank protein]).
Taxonomy ID: 1254
Lineage: cellular organisms; Bacteria; Bacillati; Bacillota; Bacilli; Lactobacillales; Lactobacillaceae; Pediococcus; group; Pediococcus acidilactici
Glycoside Hydrolases (GH) in 31 proteins; GlycosylTransferases (GT) in 25 proteins; Carbohydrate Esterases (CE) in 4 proteins; Auxiliary Activitys (AA) in 1 proteins; Carbohydrate-Binding Modules (CBM) in 7 proteins

GH1
  OGM84_07010 (GuaA) [XRF76331.1]
  OGM84_06120 (fragment) [XRF77914.1]
  OGM84_01085 [XRF77154.1]
  OGM84_04000 [XRF77589.1]
GH2
  OGM84_08750 [XRF76547.1]
  OGM84_11300 (fragment) [XRF77973.1]
GH13
  OGM84_05415 (TreC) [XRF77808.1]
GH25
  OGM84_11380 [XRF76831.1]
  OGM84_07165 [XRF76350.1]
GH29
  OGM84_01755 [XRF77253.1]
GH31
  OGM84_10820 [XRF76769.1]
GH38
  OGM84_10145 [XRF76698.1]
  OGM84_09500 (fragment) [XRF77953.1]
GH43
  OGM84_01555 [XRF77224.1]
GH43+CBM91
  OGM84_02265 [XRF77340.1]
  OGM84_04335 [XRF77646.1]
GH63
  OGM84_03505 [XRF77510.1]
GH67
  OGM84_11595 [XRF76869.1]
GH73
  OGM84_03640 (fragment) [XRF77530.1]
  OGM84_01000 (fragment) [XRF77141.1]
GH78
  OGM84_07280 (fragment) [XRF76365.1]
  OGM84_10750 (fragment) [XRF76764.1]
  OGM84_07940 (fragment) [XRF76444.1]
  OGM84_08045 (fragment) [XRF77933.1]
GH113
  OGM84_04720 [XRF77707.1]
GH125
  OGM84_10140 (fragment) [XRF77961.1]
  OGM84_04215 (fragment) [XRF77626.1]
GH126
  OGM84_11900 [XRF76916.1]
GH170
  OGM84_07975 [XRF76450.1]
  OGM84_01765 [XRF77255.1]
GHnc
  OGM84_03720 (fragment) [XRF77542.1]
GT2
  OGM84_11920 [XRF76920.1]
  OGM84_07365 (fragment) [XRF76375.1]
  OGM84_04415 [XRF77660.1]
  OGM84_04005 [XRF77590.1]
  OGM84_09805 (fragment) [XRF76658.1]
  OGM84_02005 [XRF77296.1]
  OGM84_06775 [XRF76295.1]
  OGM84_09800 [XRF76657.1]
  OGM84_04410 (fragment) [XRF77659.1]
GT4
  OGM84_07710 (fragment) [XRF76418.1]
  OGM84_07950 (fragment) [XRF76446.1]
  OGM84_00525 [XRF77076.1]
  OGM84_11125 (fragment) [XRF76804.1]
  OGM84_04480 [XRF77669.1]
  OGM84_10045 (fragment) [XRF76692.1]
  OGM84_00435 [XRF77063.1]
  OGM84_11130 [XRF76805.1]
GT8+GT8
  OGM84_11160 [XRF76810.1]
GT26
  OGM84_06885 [XRF76308.1]
  OGM84_06510 [XRF76263.1]
GT28
  OGM84_08005 (MurG) [XRF76454.1]
GT32
  OGM84_09795 (fragment) [XRF76656.1]
GT119
  OGM84_04530 [XRF77677.1]
GTnc
  OGM84_10415 (fragment) [XRF76725.1]
  OGM84_11840 (fragment) [XRF77979.1]
CE9
  OGM84_06895 (NagA) [XRF76310.1]
  OGM84_11270 (fragment) [XRF76821.1]
CE20
  OGM84_11600 (fragment) [XRF76870.1]
  OGM84_11550 (fragment) [XRF76860.1]
AA10
  OGM84_01460 [XRF77210.1]
CBM50
  OGM84_00770 [XRF77875.1]
  OGM84_02925 [XRF77427.1]
  OGM84_03715 [XRF77541.1]
CBM50+CBM50
  OGM84_10025 [XRF76689.1]
CBM91
  OGM84_08445 (fragment) [XRF76509.1]